Organism: Arabidopsis thaliana
Source: MapMan bin assignment (MapMan store resource 532)

HRD1 E3 ligase complex (11):
- OS9 (ER lectin-like protein)
- AT4G29960 (uncharacterized protein)
- AT5G47420 (Tryptophan RNA-binding attenuator protein-like protein)
- EBS5 (HCP-like superfamily protein)
- AT4G17420 (Tryptophan RNA-binding attenuator protein-like protein)
- Hrd1B (RING/U-box superfamily protein)
- UBC13 (ubiquitin-conjugating enzyme 13)
- AT1G73570 (HCP-like superfamily protein)
- UBC14 (ubiquitin-conjugating enzyme 14)
- UBC7 (ubiquitin-conjugating enzyme E2)
- Hrd1A (RING/U-box superfamily protein)

Substrate extraction (4):
DER1, DER2.1, DER2.2, PUX1

Substrate processing (4):
AT1G28120 AT3G18860 AT5G15400 PNG1

Delivery to (9):
- AT2G17190 (ubiquitin family protein)
- AT5G16090 (RAD23 UV excision repair family protein)
- DDI1 (ubiquitin family protein)
- DSK2 (ubiquitin family protein)
- NUB1 (ubiquitin-associated (UBA)/TS-N domain-containing protein)
- RAD23A (Rad23 UV excision repair protein family)
- RAD23B (Rad23 UV excision repair protein family)
- RAD23C (Rad23 UV excision repair protein family)
- RAD23D (Rad23 UV excision repair protein family)

MapMan bin: Protein homeostasis > ubiquitin-proteasome system > membrane-associated protein degradation > ER-associated protein degradation (ERAD)
Identifier: 19.2.4.2
Parent bin: Protein homeostasis > ubiquitin-proteasome system > membrane-associated protein degradation
Child terms with annotated genes: Protein homeostasis > ubiquitin-proteasome system > membrane-associated protein degradation > ER-associated protein degradation (ERAD) > HRD1 E3 ubiquitin ligase complex (11); Protein homeostasis > ubiquitin-proteasome system > membrane-associated protein degradation > ER-associated protein degradation (ERAD) > substrate extraction (4); Protein homeostasis > ubiquitin-proteasome system > membrane-associated protein degradation > ER-associated protein degradation (ERAD) > substrate processing (4); Protein homeostasis > ubiquitin-proteasome system > membrane-associated protein degradation > ER-associated protein degradation (ERAD) > delivery to proteasome (9)
